Thymidylate biosynthesis in Domibacillus DTU 2020 1001157 1 SI ALB TIR 016

Genome GCF_032341995.1 (Bacilli); 3 of 7 orthologous groups present.

- Dut2, Dimeric dUTPase (COG4508; EC 3.6.1.23): RRU94_RS13435 (WP_315694785.1, 161 aa)
- ThyA, Thymidylate synthase (COG0207; EC 2.1.1.45): RRU94_RS15490 (WP_315695496.1, 317 aa)
- Tmk, Thymidylate kinase (COG0125; EC 2.7.4.9): RRU94_RS08305 (WP_315693655.1, 208 aa)
Not found in this genome: NrdD (COG1328), Dcd (COG0717), Dut (COG0756), ThyX (COG1351)
